Organism: Stagnimonas aquatica. Proteins placed by automatic annotation (unreviewed entries).

Other members. Genes: lspA (ED208_09915, A0A3N0VAW2)

Pathway: lipoprotein biosynthesis (signal peptide cleavage) (protein modification) in Stagnimonas aquatica.
